MapMan bin: Protein biosynthesis > organelle machinery > plastidial ribosome > plastidial ribosome-associated proteins > ribosome biogenesis factor (RBF1)
Species: Lonicera japonica
Database: MapMan bin assignment (PLAZA 5.0)
Identifier: 17.7.2.3.6
Parent bin: Protein biosynthesis > organelle machinery > plastidial ribosome > plastidial ribosome-associated proteins

Genes assigned to this bin (2):
- Lj9A383T66
- Lj9A385G33
